Organism: Emticicia agri. Proteins placed by automatic annotation (unreviewed entries).

Sub-pathway: phenylpyruvate from prephenate
Step 1 of 1: prephenate dehydratase (EC 4.2.1.51); chorismate mutase (EC 5.4.99.5). Genes: pheA (EWM59_08115, A0A4Q5M1P1)
  prephenate + H(+) = 3-phenylpyruvate + CO2 + H2O [RHEA:21648]
  chorismate = prephenate [RHEA:13897]

Pathway: L-phenylalanine biosynthesis (amino-acid biosynthesis) in Emticicia agri.
